2025493.29 (emmamglass/ProbioticsAndWomensHealth): Phenylpropanoid biosynthesis
Organism: Blautia hominis
4 reactions and 22 genes.
The model file names no subsystems; reactions are grouped by the subsystem or pathway that their identifiers have in BiGG, VMH, KEGG or MetaCyc, so a group may be only a fragment of its pathway.
Gene identifiers with a prefix, such as bpro:PMF13cell1_03439, appear to be sequence matches in KEGG and can belong to other species.

1. Beta-D-Glucosyl-2-Coumarinate Glucohydrolase, EC 3.2.1.21
   beta-D-Glucosyl-2-coumarinate + H2O ⇌ 2-Coumarinate + beta-D-Glucose  (cytosol)
   Genes: bpro:PMF13cell1_03439 or pfla:Pflav_048140 or erl:AOC36_02150 or noa:BKM31_32915 or cmiu:B1H56_01230 or byl:A4V09_21990 or byl:A4V09_02100 or bpro:PMF13cell1_00380 or bpro:PMF13cell1_00941 or bpro:PMF13cell1_01365 or pxl:BS614_28760 or anr:Ana3638_22670 or mfol:DXT68_14260 or bpro:PMF13cell1_02541 or tle:Tlet_1036 or now:GBF35_11770 or bpro:PMF13cell1_01599 or lpk:LACPI_0678 or byl:A4V09_16050

2. S-Adenosyl-L-Methionine:Caffeoyl-Coa 3-O-Methyltransferase, EC 2.1.1.104
   5-Hydroxyferuloyl-CoA + S-Adenosyl-L-methionine ⇌ Sinapoyl-CoA + S-Adenosyl-homocysteine + H+  (cytosol)
   Genes: bce:BC4378

3. phenylacrylic acid decarboxylase, EC 4.1.1.-
   4-Coumarate + H+ → 4-Vinylphenol + CO2  (cytosol)
   Genes: bprl:CL2_28590 or ttm:Tthe_0688

4. rxn02415, EC 4.1.1.-
   Caffeate + H+ → 3,4-Dihydroxystyrene + CO2  (cytosol)
   Genes: bprl:CL2_28590 or ttm:Tthe_0688

Genes: bpro:PMF13cell1_03439, pfla:Pflav_048140, erl:AOC36_02150, noa:BKM31_32915, cmiu:B1H56_01230, byl:A4V09_21990, byl:A4V09_02100, bpro:PMF13cell1_00380, bpro:PMF13cell1_00941, bpro:PMF13cell1_01365, pxl:BS614_28760, anr:Ana3638_22670, mfol:DXT68_14260, bpro:PMF13cell1_02541, tle:Tlet_1036, now:GBF35_11770, bpro:PMF13cell1_01599, lpk:LACPI_0678, byl:A4V09_16050, bce:BC4378, bprl:CL2_28590, ttm:Tthe_0688